Organism: Lentzea albida. Proteins placed by automatic annotation (unreviewed entries).

Sub-pathway: FMN from riboflavin (ATP route)
Step 1 of 1: riboflavin kinase (EC 2.7.1.26); FAD synthase (EC 2.7.7.2). Genes: SAMN04488000_106257 (A0A1H9LSL4)
  riboflavin + ATP = FMN + ADP + H(+) [RHEA:14357]
  FMN + ATP + H(+) = FAD + diphosphate [RHEA:17237]

Pathway: FMN biosynthesis (cofactor biosynthesis) in Lentzea albida.
